Organism: Pukyongiella litopenaei SH-1, genome GCF_003008555.2 (Alphaproteobacteria); 6 of 13 orthologous groups of one pathway present.

- PanE, Ketopantoate reductase (COG1893; EC 1.1.1.169): C6Y53_RS12200 (WP_106472671.1, 338 aa)
- GadA, Aspartate 1-decarboxylase (COG0076; EC 4.1.1.11): C6Y53_RS02900 (WP_106471050.1, 474 aa), C6Y53_RS05650 (WP_106471552.1, 468 aa), C6Y53_RS07355 (WP_106471843.1, 504 aa)
- PanC, Pantothenate synthetase (pantoate--beta-alanine ligase, AMP-forming) (COG0414; EC 6.3.2.1): C6Y53_RS19605 (WP_244615031.1, 237 aa)
- CoaBC, Phosphopantothenoylcysteine synthetase (COG0452; EC 4.1.1.36;EC 6.3.2.5): C6Y53_RS07990 (WP_106471954.1, 398 aa)
- CoaD, Phosphopantetheine adenylyltransferase (COG0669; EC 2.7.7.3): C6Y53_RS16240 (WP_106473399.1, 168 aa)
- CoaE, Dephospho-CoA kinase (COG0237; EC 2.7.1.24): C6Y53_RS09175 (WP_106472159.1, 197 aa)
Not found in this genome: PanB (COG0413), PanD (COG0853), aPPS (COG1701), CoaA (COG1072), PanK (COG5146), PoK (COG1829), CAB4 (COG1019)

Pathway or system: Pantothenate/CoA biosynthesis.
